A KEGG organism pathway
Organism: Natranaeroarchaeum sulfidigenes (Prokaryotes > Archaea > Methanobacteriota > Natranaeroarchaeum)
The steps and any description are KEGG's general ones. This genome's genes are matched to them by orthology.

## Reactions
  1D-myo-Inositol 3-phosphate => myo-Inositol. 1D-myo-Inositol 3-phosphate + H2O <=> myo-Inositol + Orthophosphate (R01187, EC 3.1.3.25). Catalysed by myo-inositol-1(or 4)-monophosphatase: suhB (AArcS_0598), suhB2 (AArcS_1761).
  Inositol 1-phosphate => myo-Inositol. Inositol 1-phosphate + H2O <=> myo-Inositol + Orthophosphate (R01185, EC 3.1.3.25). Catalysed by myo-inositol-1(or 4)-monophosphatase: suhB, suhB2.
  Glycerone phosphate => D-Glyceraldehyde 3-phosphate. D-Glyceraldehyde 3-phosphate <=> Glycerone phosphate (R01015, EC 5.3.1.1). Catalysed by triosephosphate isomerase (TIM): tpiA (AArcS_1392).
  myo-Inositol 4-phosphate => myo-Inositol. myo-Inositol 4-phosphate + H2O <=> myo-Inositol + Orthophosphate (R01186, EC 3.1.3.25). Catalysed by myo-inositol-1(or 4)-monophosphatase: suhB, suhB2.

This pathway is Inositol phosphate metabolism - Natranaeroarchaeum sulfidigenes.
KEGG pathway hara00562
Class: Metabolism > Carbohydrate metabolism
